RNA biosynthesis > transcriptional regulation > bZIP  transcription factor superfamily > transcription factor (HY5)
Lolium perenne, MapMan bin assignment (PLAZA 5.0)

Identifier: 15.5.4.3
Parent bin: RNA biosynthesis > transcriptional regulation > bZIP  transcription factor superfamily

Genes assigned to this bin (3):
- V3.Lp_chr3_0G1808
- V3.Lp_chr6_0G6580
- V3.Lp_chr7_0.1G8864
